One subsystem of ecModel_batch_improved (Yeast-Species-GEMs, ec_Tetrapisispora_phaffii_GEM), a genome-scale metabolic model of Tetrapisispora phaffii: 38 reactions and 15 genes.

reaction | equation | compartment | EC | gene rule | PMID
adenosylmethionine decarboxylase | H+ + S-adenosyl-L-methionine -> CO2 + S-adenosylmethioninamine | cytoplasm | 4.1.1.50 | G8BVL5_TETPH | -
spermidine synthase | putrescine + S-adenosylmethioninamine -> 5'-S-methyl-5'-thioadenosine + H+ + spermidine | cytoplasm | 2.5.1.16 | G8BNF3_TETPH | -
spermine synthase | S-adenosylmethioninamine + spermidine -> 5'-S-methyl-5'-thioadenosine + H+ + spermine | cytoplasm | 2.5.1.22 | G8BMU7_TETPH | -
aldehyde dehydrogenase (acetylaldehyde, NAD) | acetaldehyde + H2O + NAD -> acetate + 2 H+ + NADH | mitochondrion | 1.2.1.5 | G8C0X1_TETPH | -
aldehyde dehydrogenase (acetylaldehyde, NADP) | acetaldehyde + H2O + NADP(+) -> acetate + 2 H+ + NADPH | mitochondrion | 1.2.1.5 | G8C0X1_TETPH | -
aldehyde dehydrogenase (indole-3-acetaldehyde, NAD) | H2O + indol-3-ylacetaldehyde + NAD -> 2 H+ + indole-3-acetate + NADH | mitochondrion | 1.2.1.5 | G8C0X1_TETPH | -
aldehyde dehydrogenase (indole-3-acetaldehyde, NADP) | H2O + indol-3-ylacetaldehyde + NADP(+) -> 2 H+ + indole-3-acetate + NADPH | mitochondrion | 1.2.1.5 | G8C0X1_TETPH | -
Aminobutyraldehyde dehydrogenase | 4-aminobutanal + H2O + NAD -> gamma-aminobutyrate + 2 H+ + NADH | mitochondrion | 1.2.1.5 | G8C0X1_TETPH | -
cytosine deaminase | cytosine + H+ + H2O -> ammonium + uracil | cytoplasm | 3.5.4.1 | G8BNG2_TETPH | -
arginase (No1) | H2O + L-arginine + 5.1728e-07 prot_G8BXN5 -> ornithine + urea | cytoplasm | - | G8BXN5_TETPH | -
ornithine decarboxylase | H+ + ornithine -> CO2 + putrescine | cytoplasm | 4.1.1.17 | G8BPE3_TETPH | -
ornithine transaminase (No1) | 2-oxoglutarate + ornithine + 6.4599e-05 prot_G8BPB8 -> L-glutamate + L-glutamic 5-semialdehyde | cytoplasm | - | G8BPB8_TETPH | -
glutamate 5-kinase | ATP + L-glutamate -> ADP + L-gamma-glutamyl phosphate | cytoplasm | 2.7.2.11 | G8BTK0_TETPH | -
glutamate-5-semialdehyde dehydrogenase | H+ + L-gamma-glutamyl phosphate + NADPH -> L-glutamic 5-semialdehyde + NADP(+) + phosphate | cytoplasm | 1.2.1.41 | G8BZR8_TETPH | -
aldehyde dehydrogenase (acetaldehyde, NADP) | acetaldehyde + H2O + NADP(+) -> acetate + 2 H+ + NADPH | cytoplasm | 1.2.1.4 | G8C0X1_TETPH | -
aldehyde dehydrogenase (indole-3-acetaldehyde, NADP) | H2O + indol-3-ylacetaldehyde + NADP(+) -> 2 H+ + indole-3-acetate + NADPH | cytoplasm | 1.2.1.4 | G8C0X1_TETPH | -
aspartate transaminase (reversible) (arm) | L-glutamate + oxaloacetate -> pmet_r_0216_REV | cytoplasm | - | G8BW38_TETPH or G8BW78_TETPH | -
aspartate transaminase (reversible) (No1) | 4.8393e-07 prot_G8BW38 + pmet_r_0216_REV -> 2-oxoglutarate + L-aspartate | cytoplasm | - | G8BW38_TETPH | -
aspartate transaminase (arm) | 2-oxoglutarate + L-aspartate -> pmet_r_0216 | cytoplasm | - | G8BW38_TETPH or G8BW78_TETPH | -
aspartate transaminase (No1) | pmet_r_0216 + 8.6266e-07 prot_G8BW38 -> L-glutamate + oxaloacetate | cytoplasm | - | G8BW38_TETPH | -
aspartate transaminase (No2) | pmet_r_0216 + 8.6266e-07 prot_G8BW78 -> L-glutamate + oxaloacetate | cytoplasm | - | G8BW78_TETPH | -
L-erythro-4-hydroxyglutamate:2-oxoglutarate aminotransferase (No1) | 2-oxoglutarate + erythro-4-hydroxy-L-glutamic acid + 8.6266e-07 prot_G8BW38 -> 4-hydroxy-2-oxoglutarate + L-glutamate | cytoplasm | - | G8BW38_TETPH | -
aspartate transaminase (reversible) (No2) | 4.8393e-07 prot_G8BW78 + pmet_r_0216_REV -> 2-oxoglutarate + L-aspartate | cytoplasm | - | G8BW78_TETPH | -
L-hydroxyproline reductase (NADP) (No1) | 1-pyrroline-3-hydroxy-5-carboxylic acid + 2 H+ + NADPH + 4.0026e-07 prot_G8BY27 -> L-proline + NADP(+) | cytoplasm | - | G8BY27_TETPH | -
proline oxidase (NAD) (No1) | FAD [mitochondrion] + L-proline [mitochondrion] + 0.00015319 prot_G8BR47 [cytoplasm] -> 1-pyrroline-5-carboxylate [mitochondrion] + FADH2 [mitochondrion] | several | - | G8BR47_TETPH | -
1-pyrroline-5-carboxylate dehydrogenase (No1) | 1-pyrroline-5-carboxylate [mitochondrion] + 2 H2O [mitochondrion] + NAD [mitochondrion] + 0.00018519 prot_G8BTK4 [cytoplasm] -> H+ [mitochondrion] + L-glutamate [mitochondrion] + NADH [mitochondrion] | several | - | G8BTK4_TETPH | -
aspartate transaminase | L-glutamate + oxaloacetate -> 2-oxoglutarate + L-aspartate | mitochondrion | 2.6.1.1 | G8BW78_TETPH | -
L-erythro-4-hydroxyglutamate:2-oxoglutarate aminotransferase | 2-oxoglutarate + erythro-4-hydroxy-L-glutamic acid -> 4-hydroxy-2-oxoglutarate + L-glutamate | mitochondrion | 2.6.1.1 | G8BW78_TETPH | -
1-pyrroline-5-carboxylate dehydrogenase (reversible) (No1) | H+ [mitochondrion] + L-glutamate [mitochondrion] + NADH [mitochondrion] + 0.00018519 prot_G8BTK4 [cytoplasm] -> 1-pyrroline-5-carboxylate [mitochondrion] + 2 H2O [mitochondrion] + NAD [mitochondrion] | several | - | G8BTK4_TETPH | -
pyrroline-5-carboxylate reductase (No1) | 1-pyrroline-5-carboxylate + 2 H+ + NADPH + 4.0026e-07 prot_G8BY27 -> L-proline + NADP(+) | cytoplasm | - | G8BY27_TETPH | -
aspartate transaminase (No1) | 2-oxoglutarate [peroxisome] + L-aspartate [peroxisome] + 8.6266e-07 prot_G8BW38 [cytoplasm] -> L-glutamate [peroxisome] + oxaloacetate [peroxisome] | several | - | G8BW38_TETPH | -
tyrosine transaminase (No1) | 3-(4-hydroxyphenyl)pyruvate [peroxisome] + L-glutamate [peroxisome] + 1.9841e-05 prot_G8BW38 [cytoplasm] -> 2-oxoglutarate [peroxisome] + L-tyrosine [peroxisome] | several | - | G8BW38_TETPH | -
L-erythro-4-hydroxyglutamate:2-oxoglutarate aminotransferase (No1) | 2-oxoglutarate [peroxisome] + erythro-4-hydroxy-L-glutamic acid [peroxisome] + 8.6266e-07 prot_G8BW38 [cytoplasm] -> 4-hydroxy-2-oxoglutarate [peroxisome] + L-glutamate [peroxisome] | several | - | G8BW38_TETPH | -
aspartate transaminase (reversible) (No1) | L-glutamate [peroxisome] + oxaloacetate [peroxisome] + 4.8393e-07 prot_G8BW38 [cytoplasm] -> 2-oxoglutarate [peroxisome] + L-aspartate [peroxisome] | several | - | G8BW38_TETPH | -
L-1-pyrroline-3-hydroxy-5-carboxylate dehydrogenase (No1) | 1-pyrroline-3-hydroxy-5-carboxylic acid [mitochondrion] + 2 H2O [mitochondrion] + NAD [mitochondrion] + 0.00018519 prot_G8BTK4 [cytoplasm] -> erythro-4-hydroxy-L-glutamic acid [mitochondrion] + H+ [mitochondrion] + NADH [mitochondrion] | several | - | G8BTK4_TETPH | -
L-1-pyrroline-3-hydroxy-5-carboxylate dehydrogenase (reversible) (No1) | erythro-4-hydroxy-L-glutamic acid [mitochondrion] + H+ [mitochondrion] + NADH [mitochondrion] + 0.00018519 prot_G8BTK4 [cytoplasm] -> 1-pyrroline-3-hydroxy-5-carboxylic acid [mitochondrion] + 2 H2O [mitochondrion] + NAD [mitochondrion] | several | - | G8BTK4_TETPH | -
L-4-hydroxyglutamate semialdehyde dehydrogenase (reversible) (No1) | erythro-4-hydroxy-L-glutamic acid [mitochondrion] + 2 H+ [mitochondrion] + NADH [mitochondrion] + 0.00018519 prot_G8BTK4 [cytoplasm] -> H2O [mitochondrion] + L-4-hydroxyglutamic semialdehyde [mitochondrion] + NAD [mitochondrion] | several | - | G8BTK4_TETPH | -
L-4-hydroxyglutamate semialdehyde dehydrogenase (No1) | H2O [mitochondrion] + L-4-hydroxyglutamic semialdehyde [mitochondrion] + NAD [mitochondrion] + 0.00018519 prot_G8BTK4 [cytoplasm] -> erythro-4-hydroxy-L-glutamic acid [mitochondrion] + 2 H+ [mitochondrion] + NADH [mitochondrion] | several | - | G8BTK4_TETPH | -

Subsystem: Arginine and proline metabolism